Pathway: Arginine biosynthesis - Citrobacter sedlakii
KEGG pathway csed00220
Organism: Citrobacter sedlakii (Prokaryotes > Bacteria > Enterobacteria > Citrobacter)
Derived from the reference map by orthology, which does not show that the pathway is active here.
Class: Metabolism > Amino acid metabolism

Ornithine biosynthesis, glutamate => ornithine (module M00028, complete in this genome)
1) L-Glutamate => N-Acetyl-L-glutamate. Acetyl-CoA + L-Glutamate <=> CoA + N-Acetyl-L-glutamate (R00259, EC 2.3.1.1). Catalysed by amino-acid N-acetyltransferase: argA (JY391_04400).
2) N-Acetyl-L-glutamate => N-Acetyl-L-glutamate 5-phosphate. ATP + N-Acetyl-L-glutamate <=> ADP + N-Acetyl-L-glutamate 5-phosphate (R02649, EC 2.7.2.8). Catalysed by acetylglutamate kinase: argB (JY391_21280).
3) N-Acetyl-L-glutamate 5-phosphate => N-Acetyl-L-glutamate 5-semialdehyde. N-Acetyl-L-glutamate 5-semialdehyde + Orthophosphate + NADP+ <=> N-Acetyl-L-glutamate 5-phosphate + NADPH + H+ (R03443, EC 1.2.1.38). Catalysed by N-acetyl-gamma-glutamyl-phosphate reductase: argC (JY391_21285).
4) N-Acetyl-L-glutamate 5-semialdehyde => N-Acetylornithine. N-Acetylornithine + 2-Oxoglutarate <=> N-Acetyl-L-glutamate 5-semialdehyde + L-Glutamate (R02283, EC 2.6.1.11). Catalysed by acetylornithine/N-succinyldiaminopimelate aminotransferase: JY391_02030.
5) N-Acetylornithine => L-Ornithine. N-Acetylornithine + H2O <=> Acetate + L-Ornithine (R00669, EC 3.5.1.16). Catalysed by acetylornithine deacetylase: argE (JY391_21290).

Arginine biosynthesis, ornithine => arginine (module M00844, complete in this genome)
1) Carbamoyl phosphate + L-Ornithine => L-Citrulline. Carbamoyl phosphate + L-Ornithine <=> Orthophosphate + L-Citrulline (R01398, EC 2.1.3.3). Catalysed by ornithine carbamoyltransferase: argF (JY391_19445), argF (JY391_19465).
2) L-Citrulline + L-Aspartate => N-(L-Arginino)succinate. ATP + L-Citrulline + L-Aspartate <=> AMP + Diphosphate + N-(L-Arginino)succinate (R01954, EC 6.3.4.5). Catalysed by argininosuccinate synthase: argG (JY391_02950).
3) N-(L-Arginino)succinate => L-Arginine + Fumarate. N-(L-Arginino)succinate <=> Fumarate + L-Arginine (R01086, EC 4.3.2.1). Catalysed by argininosuccinate lyase: argH (JY391_21275).

Ornithine-ammonia cycle (module M00978, partly present)
1) Ammonia => L-Glutamine. ATP + L-Glutamate + Ammonia <=> ADP + Orthophosphate + L-Glutamine (R00253, EC 6.3.1.2). Catalysed by glutamine synthetase: glnA (JY391_21740).
2) L-Glutamine => Carbamoyl phosphate. 2 ATP + L-Glutamine + HCO3- + H2O <=> 2 ADP + Orthophosphate + L-Glutamate + Carbamoyl phosphate (R00575, EC 6.3.5.5). Catalysed by carbamoyl-phosphate synthase large subunit: carB (JY391_18165); carbamoyl-phosphate synthase small subunit: carA (JY391_18170).
3) Carbamoyl phosphate => L-Citrulline. Reaction R01398 (argF), as in step 1 of module M00844.
4) L-Citrulline => N-(L-Arginino)succinate. Reaction R01954 (argG), as in step 2 of module M00844.
5) N-(L-Arginino)succinate => L-Arginine. Reaction R01086 (argH), as in step 3 of module M00844.
6) L-Arginine => CO2 + Ammonia. Reaction R13308. No gene is listed for this step.

Further reactions
N-Acetyl-L-citrulline => L-Citrulline. N-Acetyl-L-citrulline + H2O <=> Acetate + L-Citrulline (R09107, EC 3.5.1.16). Catalysed by acetylornithine deacetylase: argE.
Ammonia <=> Carbamoyl phosphate. ATP + Ammonia + HCO3- <=> ADP + Carbamoyl phosphate + H2O (R00150, EC 2.7.2.2). Catalysed by carbamate kinase: JY391_18425, arcC (JY391_19460).
L-Glutamate <=> Ammonia. L-Glutamate + NADP+ + H2O <=> 2-Oxoglutarate + Ammonia + NADPH + H+ (R00248, EC 1.4.1.4). Catalysed by glutamate dehydrogenase (NADP+): gdhA (JY391_12370).
L-Arginine <=> L-Citrulline. L-Arginine + H2O <=> L-Citrulline + Ammonia (R00552, EC 3.5.3.6). Catalysed by arginine deiminase: arcA (JY391_19455).
L-Glutamine => Ammonia. L-Glutamine + H2O <=> L-Glutamate + Ammonia (R00256, EC 3.5.1.2, 6.3.5.5). Catalysed by glutaminase: glsB (JY391_11325), glsA (JY391_14770); carbamoyl-phosphate synthase large subunit: carB; carbamoyl-phosphate synthase small subunit: carA.
Urea => Ammonia + HCO3-. Urea + 2 H2O <=> HCO3- + 2 Ammonia (R13420, EC 3.5.1.5). Catalysed by urease subunit alpha: ureC (JY391_19110); urease subunit beta: JY391_19105; urease subunit gamma: JY391_19100.
2-Oxoglutarate => L-Glutamate. L-Alanine + 2-Oxoglutarate <=> Pyruvate + L-Glutamate (R00258, EC 2.6.1.2). Catalysed by alanine-synthesizing transaminase: alaA (JY391_07410).
2-Oxoglutarate => L-Glutamate. L-Aspartate + 2-Oxoglutarate <=> Oxaloacetate + L-Glutamate (R00355, EC 2.6.1.1). Catalysed by aspartate aminotransferase: aspC (JY391_13560).

Modules complete in this genome
Ornithine biosynthesis, glutamate => ornithine (M00028)
Arginine biosynthesis, ornithine => arginine (M00844)
